Glutathione biosynthesis

Organism: Juglans regia
Source: Plant Reactome R-JRE-1119483

Inferred computationally, by protein orthology, from the curated rice pathway; names of forms and residue numbers follow that pathway's proteins.

Part of: Cofactor biosyntheses

Steps:

Reaction 1: glutathione synthetase
Equation: gGluCys + ATP + Gly -> GSH + Pi + ADP
Takes place in: cytosol
Catalysed by: LOC109004539, glutathione synthase activity (EC 6.3.2.3)
Where:
  gGluCys = L-gamma-glutamyl-L-cysteinate(1-)
  Gly = glycine zwitterion
  GSH = glutathionate(1-)

Genes (1): LOC109004539